Path2Models BMID000000141477: Lipoic acid metabolism
Organism: Tuber melanosporum (strain Mel28)
6 reactions and 3 genes.
The model assigns no subsystems; reactions are grouped by the KEGG pathway of their KEGG reaction, so a group may be only a fragment of its pathway. Arrows are two-way because the pipeline did not curate directions.

- AMP + a [lipoyl-carrier protein] N6-lipoyl-L-lysine ⇌ lipoyl-AMP(1-) + apoprotein in the intracellular. R07771 (EC 2.7.7.63), encoded by GSTUM_00007326001.
- H(+) + lipoate + ATP ⇌ diphosphate(3-) + lipoyl-AMP(1-) in the intracellular. ATP:lipoate adenylyltransferase (EC 2.7.7.63), encoded by GSTUM_00007326001.
- holo-[acyl-carrier protein] + a [lipoyl-carrier protein] N6-lipoyl-L-lysine ⇌ Lipoyl-[acp] + apoprotein in the intracellular. lipoyl-[acp]:protein N6-lipoyltransferase (EC 2.3.1.181), encoded by GSTUM_00000727001.
- 2 5'-deoxyadenosine + 2 L-methionine zwitterion + Lipoyl-[acp] ⇌ 2 S-adenosyl-L-methionine + 2 a sulfur acceptor + octanoyl-[acyl-carrier protein] in the intracellular. octanoyl-[acp]:sulfur sulfurtransferase (EC 2.8.1.8), encoded by GSTUM_00002750001.
- 2 5'-deoxyadenosine + 2 L-methionine zwitterion + a [lipoyl-carrier protein] N6-lipoyl-L-lysine ⇌ 2 S-adenosyl-L-methionine + Protein N6-(octanoyl)lysine + 2 a sulfur acceptor in the intracellular. protein N6-(octanoyl)lysine:sulfur sulfurtransferase (EC 2.8.1.8), encoded by GSTUM_00002750001.
- apoprotein + octanoyl-[acyl-carrier protein] ⇌ Protein N6-(octanoyl)lysine + holo-[acyl-carrier protein] in the intracellular. octanoyl-[acp]:protein N6-octanoyltransferase (EC 2.3.1.181), encoded by GSTUM_00000727001.